A KEGG organism pathway
Organism: Bacteroides thetaiotaomicron VPI-5482 (Prokaryotes > Bacteria > Bacteroidota > Bacteroides)
Derived from the reference map by orthology, which does not show that the pathway is active here.

## Genes
BT_0684: putative long-chain-fatty-acid--CoA ligase [K01897; EC 6.2.1.3]
BT_1226: putative long-chain-fatty-acid--CoA ligase [K01897; EC 6.2.1.3]
BT_2154: putative long-chain-fatty-acid--CoA ligase [K01897; EC 6.2.1.3]
BT_3550: putative long-chain-fatty-acid--CoA ligase [K01897; EC 6.2.1.3]
BT_1544: NADH pyrophosphatase, MutT family hydrolase [K03426; EC 3.6.1.22]
BT_2071: isocitrate dehydrogenase (NADP) [K00031; EC 1.1.1.42]
BT_1971: catalase [K03781; EC 1.11.1.6]
BT_0655: superoxide dismutase (Fe) [K04564; EC 1.15.1.1]

Name of this pathway: Peroxisome - Bacteroides thetaiotaomicron VPI-5482
KEGG pathway bth04146
Class: Cellular Processes > Transport and catabolism

Peroxisomes are essential organelles that play a key role in redox signalling and lipid homeostasis. They contribute to many crucial metabolic processes such as fatty acid oxidation, biosynthesis of ether lipids and free radical detoxification. The biogenesis of peroxisomes starts with the early peroxins PEX3, PEX16 and PEX19 and proceeds via several steps. The import of membrane proteins into peroxisomes needs PEX19 for recognition, targeting and insertion via docking at PEX3. Matrix proteins in the cytosol are recognized by peroxisomal targeting signals (PTS) and transported to the docking complex at the peroxisomal membrane. Peroxisomes' deficiencies lead to severe and often fatal inherited peroxisomal disorders (PD). PDs are usually classified in two groups. The first group is disorders of peroxisome biogenesis which include Zellweger syndrome, and the second group is single peroxisomal enzyme deficiencies.
